1463165.411 (emmamglass/ProbioticsAndWomensHealth): Methane metabolism
Organism: Klebsiella quasipneumoniae
14 reactions and 29 genes.
The model file names no subsystems; reactions are grouped by the subsystem or pathway that their identifiers have in BiGG, VMH, KEGG or MetaCyc, so a group may be only a fragment of its pathway.
Identifiers like ebu:CUC76_09845 are KEGG genes, often of other species, which seem to stand in for this genome's matching genes.

reaction | equation | compartment | EC | gene rule | PMID
Fructose-Bisphosphate Aldolase, Putative | Glycerone-phosphate + Glyceraldehyde3-phosphate <=> D-fructose-1,6-bisphosphate | cytosol | 4.1.2.13 | ebu:CUC76_09845 or kva:Kvar_1518 or ebu:CUC76_15150 or kph:KPNIH24_23820 or dov:DSCO28_33870 or kqu:AVR78_00640 | -
Phosphofructokinase | ATP + D-fructose-6-phosphate <=> ADP + H+ + D-fructose-1,6-bisphosphate | cytosol | 2.7.1.11 | kpn:KPN_04223 or kqu:AVR78_20020 or kqu:AVR78_04810 | -
Fructose-1,6-Bisphosphatase, Putative / D-Fructose-1,6-Bisphosphate 1-Phosphohydrolase, Putative / Fbpase, Putative | H2O + D-fructose-1,6-bisphosphate <=> Phosphate + D-fructose-6-phosphate | cytosol | 3.1.3.11 | kqu:AVR78_07040 or kqu:AVR78_03885 | -
RXN-2962 | S-(Hydroxymethyl)glutathione + NAD <=> S-Formylglutathione + NADH + H+ | cytosol | 1.-.-.-, 1.1.1.284 | kqu:AVR78_18810 or fla:SY85_15740 | -
S-FORMYLGLUTATHIONE-HYDROLASE-RXN | H2O + S-Formylglutathione <=> GSH + Formate + H+ | cytosol | 3.1.2.12 | kqu:AVR78_22210 | -
Formate dehydrogenase (NADP+) | NADP + Formate => NADPH + CO2 | cytosol | 1.17.1.10, 1.2.1.43 | gem:GM21_0673 or toc:Toce_0785 or chy:CHY_0733 or dax:FDQ92_14660 | -
rxn07849 | Formylmethanofuran + H2O <=> Methanofuran + Formate | cytosol | 1.2.99.5 | afu:AF_0433 | -
5,10-methylenetetrahydromethanopterin:glycine hydroxymethyltransferase | H4MPT + L-Serine <=> 5,10-Methylenetetrahydromethanopterin + H2O + Glycine | cytosol | 2.1.2.-, 2.1.2.1 | aji:C0Z10_10315 or kpn:KPN_02876 | -
(2S)-Lactyl-2-Diphospho-5'-Guanosine:7,8-Didemethyl-8-Hydroxy-5-Deazariboflavin Lactylphosphotransferase | 7,8-didemethyl-8-hydroxy-5-deazariboflavin + lactyl-(2)-diphospho-(5')-guanosine => 10-[(2S,3S,4R)-5-{[(1S)-1-carboxylatoethyl phosphonato]oxy}-2,3,4-trihydroxypentyl]-8-hydroxy- 2,4-dioxo-2H,3H,4H,10H-pyrimido[4,5-b]quinolin-3-ide + H+ + GMP | cytosol | 2.7.8.28 | mkn:MKAN_21200 | -
L-glutamate:coenzyme F420-0 ligase (GDP-forming) | 10-[(2S,3S,4R)-5-{[(1S)-1-carboxylatoethyl phosphonato]oxy}-2,3,4-trihydroxypentyl]-8-hydroxy- 2,4-dioxo-2H,3H,4H,10H-pyrimido[4,5-b]quinolin-3-ide + L-Glutamate + GTP => Coenzyme F420-1 + Phosphate + GDP + H+ | cytosol | 6.3.2.31 | ttr:Tter_1856 | -
L-glutamate:coenzyme F420-1 ligase (GDP-forming) | Coenzyme F420-1 + L-Glutamate + GTP => Coenzyme F420 + Phosphate + GDP + H+ | cytosol | 6.3.2.34 | ttr:Tter_1856 | -
L-glutamate:coenzyme gamma-F420-2 (ADP-forming) | ATP + L-Glutamate + Coenzyme F420 => 5-O-({[(2S)-1-{[(1S)-1-carboxylato-4-{[(1S)-1-carboxylato-4-{[(1S)-1,3-dicarboxylatopropyl]amino}-4-oxobutyl]amino}-4-oxobutyl]amino}-1-oxopropan-2-yl]oxy}phosphinato)-1-deoxy-1-(8-hydroxy-2,4-dioxo-2H-pyrimido[4,5-b]quinolin-3-id-10(4H)-yl)-D-ribitol + ADP + Phosphate + H+ | cytosol | 6.3.2.32 | cman:A9D14_02485 | -
Hydrogen:Coenzyme F420 Oxidoreductase | H+ + Coenzyme F420 + H2 <=> Reduced coenzyme F420 | cytosol | 1.12.98.1 | dfo:Dform_00936 | -
carbon-monoxide,water:ferredoxin oxidoreductase | Reducedferredoxin + CO2 + 3 H+ <=> CO + Oxidizedferredoxin + H2O | cytosol | 1.2.7.4 | shal:SHALO_1293 or toc:Toce_0799 or dhy:DESAM_22496 or dde:Dde_0476 | -